eugenol and isoeugenol biosynthesis

Organism: Nelumbo nucifera
Source: SacredlotusCyc enzyme list, placed on PMN pathways by enzyme name (computationally predicted pathway/genome database)

Reactions in order:
1. coniferyl alcohol + acetyl-CoA => coniferyl acetate + coenzyme A (EC 2.3.1.224; RXN-9244)
   enzyme: coniferyl alcohol acetyltransferase, encoded by LOC104593589, LOC104588075, LOC104591165
2. coniferyl acetate + NADPH => isoeugenol + acetate + NADP+ (EC 1.1.1.319; RXN-9246)
   enzyme: Cb-isoeugenol synthase, encoded by LOC104609789
3. coniferyl acetate + NADPH => eugenol + acetate + NADP+ (EC 1.1.1.318; RXN-9245)
   enzyme: eugenol synthase, encoded by LOC104601836
   follows step 1

Genes (5): LOC104593589, LOC104588075, LOC104591165, LOC104609789, LOC104601836

Identifier: PWY-5859
Pathway class: Cinnamate Biosynthesis
Linked pathways: coniferyl alcohol -> phenylpropanoid biosynthesis
Evidence in the reference record: computational

Summary (from the reference record of this pathway):
Eugenol and isoeugenol are scent volatiles of the phenylpropene type that plants emit as attractants and in defense. The phenylpropenes have a phenyl ring with a propenyl side chain derived from coumaryl, coniferyl and sinapyl alcohol which precursors of the lignin biosynthetic pathway [PMID 17912370]. Eugenol has been in the forefront of the spice trade since ancient times, the food-preserving and analgesic properties of eugenol-rich clove has led discoveries of new nations and trade routes. The characteristic scent of basil plant is due to the volatile eugenol, produced by the enzyme eugenol synthase [PMID 17912370]. The antimicrobial properties of neutrophils are shown to be inhibited by eugenol [PMID 18215676]. Different plants emit them in combinations of varying amounts which imparts the distinctive aromas of flowers, in Clarkia the flowers emit an equal mixture of eugenol and isogenol giving them strong scents [PMID 18208524] and in Petunia the flowers emit more isoeugenol and small amounts of eugenol having odor similar to freshly cut herbs. The emission of these scent volatiles are diurnal in Petunia, the maximum being at midnight [PMID 17241449].
